# O-Antigen nucleotide sugar biosynthesis - Acipenser ruthenus (sterlet)
KEGG pathway arut00541
Organism: Acipenser ruthenus (sterlet) (Eukaryotes > Animals > Fishes > other Actinopterygii)
Derived from the reference map by orthology, which does not show that the pathway is active here.
Class: Metabolism > Glycan biosynthesis and metabolism

CMP-Neu5Ac/Neu5Gc biosynthesis, animals, UDP-GlcNAc => CMP-Neu5Ac => CMP-Neu5Gc (module M00955, complete in this genome)
1. UDP-N-acetyl-alpha-D-glucosamine => N-Acetyl-D-mannosamine. UDP-N-acetyl-alpha-D-glucosamine + H2O <=> N-Acetyl-D-mannosamine + UDP (R00414, EC 3.2.1.183). Catalysed by bifunctional UDP-N-acetylglucosamine 2-epimerase / N-acetylmannosamine kinase: 117408557, 117421398.
2. N-Acetyl-D-mannosamine => N-Acetyl-D-mannosamine 6-phosphate. ATP + N-Acetyl-D-mannosamine <=> ADP + N-Acetyl-D-mannosamine 6-phosphate (R02705, EC 2.7.1.60). Catalysed by bifunctional UDP-N-acetylglucosamine 2-epimerase / N-acetylmannosamine kinase: 117408557, 117421398.
3. N-Acetyl-D-mannosamine 6-phosphate <=> N-Acetylneuraminate 9-phosphate. N-Acetylneuraminate 9-phosphate + Orthophosphate <=> N-Acetyl-D-mannosamine 6-phosphate + Phosphoenolpyruvate + H2O (R04435, EC 2.5.1.56, 2.5.1.57). Catalysed by sialic acid synthase: nansa (117420829).
4. N-Acetylneuraminate 9-phosphate => N-Acetylneuraminate. N-Acetylneuraminate 9-phosphate + H2O <=> N-Acetylneuraminate + Orthophosphate (R01805, EC 3.1.3.29). Catalysed by N-acylneuraminate-9-phosphatase: nanp (117402227).
5. N-Acetylneuraminate <=> CMP-N-acetylneuraminate. CTP + N-Acetylneuraminate <=> Diphosphate + CMP-N-acetylneuraminate (R01117, EC 2.7.7.43). Catalysed by N-acylneuraminate/3-deoxy-D-glycero-D-galacto-nononate cytidylyltransferase: 117414820, 117419575.
6. CMP-N-acetylneuraminate => CMP-N-glycoloylneuraminate. CMP-N-acetylneuraminate + 2 Ferrocytochrome b5 + Oxygen + 2 H+ <=> CMP-N-glycoloylneuraminate + 2 Ferricytochrome b5 + H2O (R01115, EC 1.14.18.2). Catalysed by CMP-N-acetylneuraminate monooxygenase: 117973014.

GDP-L-Fuc biosynthesis, GDP-Man => GDP-L-Fuc (module M01016, complete in this genome)
1. GDP-mannose => GDP-4-dehydro-6-deoxy-D-mannose. GDP-mannose <=> GDP-4-dehydro-6-deoxy-D-mannose + H2O (R00888, EC 4.2.1.47). Catalysed by GDPmannose 4,6-dehydratase: gmds (117400263).
2. GDP-4-dehydro-6-deoxy-D-mannose => GDP-L-fucose. GDP-L-fucose + NADP+ <=> GDP-4-dehydro-6-deoxy-D-mannose + NADPH + H+ (R05692, EC 1.1.1.271). Catalysed by GDP-L-fucose synthase: 117399275.

Further reactions
UDP-glucose => UDP-glucuronate. UDP-glucose + H2O + 2 NAD+ <=> UDP-glucuronate + 2 NADH + 2 H+ (R00286, EC 1.1.1.22). Catalysed by UDPglucose 6-dehydrogenase: ugdh (117408708), 117413003.
dTDP-glucose => dTDP-4-oxo-6-deoxy-D-glucose. dTDP-glucose <=> dTDP-4-oxo-6-deoxy-D-glucose + H2O (R06513, EC 4.2.1.46). Catalysed by dTDP-glucose 4,6-dehydratase: 117405221.
D-Mannose 6-phosphate => 3-Deoxy-D-glycero-D-galacto-non-2-ulopyranosonate 9-phosphate. Phosphoenolpyruvate + D-Mannose 6-phosphate + H2O <=> 3-Deoxy-D-glycero-D-galacto-non-2-ulopyranosonate 9-phosphate + Orthophosphate (R11439, EC 2.5.1.132). Catalysed by sialic acid synthase: nansa.
3-Deoxy-D-glycero-D-galacto-non-2-ulopyranosonate => CMP-3-deoxy-D-glycero-D-galacto-non-2-ulopyranosonate. CTP + 3-Deoxy-D-glycero-D-galacto-non-2-ulopyranosonate <=> Diphosphate + CMP-3-deoxy-D-glycero-D-galacto-non-2-ulopyranosonate (R11441, EC 2.7.7.92). Catalysed by N-acylneuraminate/3-deoxy-D-glycero-D-galacto-nononate cytidylyltransferase: 117414820, 117419575.
D-Mannose 1-phosphate <=> GDP-mannose. GTP + D-Mannose 1-phosphate <=> Diphosphate + GDP-mannose (R00885, EC 2.7.7.13). Catalysed by mannose-1-phosphate guanylyltransferase: 117411861, 117412569, 117413766, 117426856, 117971038.
Ferrocytochrome b5 + N-Acetylneuraminate => Ferricytochrome b5 + N-Glycoloyl-neuraminate. N-Acetylneuraminate + 2 Ferrocytochrome b5 + Oxygen + 2 H+ <=> N-Glycoloyl-neuraminate + 2 Ferricytochrome b5 + H2O (R01803, EC 1.14.18.2). Catalysed by CMP-N-acetylneuraminate monooxygenase: 117973014.
N-Glycoloyl-neuraminate <=> CMP-N-glycoloylneuraminate. CTP + N-Glycoloyl-neuraminate <=> Diphosphate + CMP-N-glycoloylneuraminate (R04215, EC 2.7.7.43). Catalysed by N-acylneuraminate/3-deoxy-D-glycero-D-galacto-nononate cytidylyltransferase: 117414820, 117419575.
Ferricytochrome b5 => Ferrocytochrome b5. NADH + 2 Ferricytochrome b5 <=> NAD+ + 2 Ferrocytochrome b5 + H+ (R00100, EC 1.6.2.2). Catalysed by cytochrome-b5 reductase: 117402314, 117415994, 117416913, 117419897, 117432386, 117432695, 117435070, 117966014.
N-Acetylneuraminate => N-Acetyl-D-mannosamine. N-Acetylneuraminate <=> N-Acetyl-D-mannosamine + Pyruvate (R01811, EC 4.1.3.3). Catalysed by N-acetylneuraminate lyase: npl (117413754).
D-Glucose 1-phosphate <=> UDP-glucose. UTP + D-Glucose 1-phosphate <=> Diphosphate + UDP-glucose (R00289, EC 2.7.7.9). Catalysed by UTP--glucose-1-phosphate uridylyltransferase: 117398574, 117402790, ugp2b (117411470), 117962565.
N-Acetyl-alpha-D-glucosamine 1-phosphate => UDP-N-acetyl-alpha-D-glucosamine. UTP + N-Acetyl-alpha-D-glucosamine 1-phosphate <=> Diphosphate + UDP-N-acetyl-alpha-D-glucosamine (R00416, EC 2.7.7.23). Catalysed by UDP-N-acetylglucosamine/UDP-N-acetylgalactosamine diphosphorylase: 117396788, 117404120, 117416626, 117422096.

Modules complete in this genome
CMP-Neu5Ac/Neu5Gc biosynthesis, animals, UDP-GlcNAc => CMP-Neu5Ac => CMP-Neu5Gc (M00955)
GDP-L-Fuc biosynthesis, GDP-Man => GDP-L-Fuc (M01016)
